Organism: Ficedula albicollis. Proteins placed by automatic annotation (unreviewed entries).

Sub-pathway: succinyl-CoA from propanoyl-CoA
Step 1 of 3: propionyl-CoA carboxylase (EC 6.4.1.3). Genes: PCCA (U3JP17)
  propanoyl-CoA + hydrogencarbonate + ATP = (S)-methylmalonyl-CoA + ADP + phosphate + H(+) [RHEA:23720]
  butanoyl-CoA + hydrogencarbonate + ATP = (2S)-ethylmalonyl-CoA + ADP + phosphate + H(+) [RHEA:59520]

Pathway: propanoyl-CoA degradation (metabolic intermediate metabolism) in Ficedula albicollis.
